Pathway: Rap1 signaling pathway - Ailuropoda melanoleuca (giant panda)
KEGG pathway aml04015
Organism: Ailuropoda melanoleuca (giant panda) (Eukaryotes > Animals > Mammals > Carnivora)
Derived from the reference map by orthology, which does not show that the pathway is active here.
Class: Environmental Information Processing > Signal transduction

[Interactions and regulation (reference wiring, genes placed by orthology)]
* DRD2/CNR1 activates GNAI3 group (GNAI3, GNAI2, GNAI1, GNAO1).
* Calcium cation binds CALM2 group (CALM2, CALM3, CALML6, CALML4, CALM1, 100484519 [CALM], 100484770 [CALM], 117799706 [CALM]).
* CALM2 group activates ADCY1 group (ADCY1, ADCY2, ADCY3, ADCY4, ADCY5, ADCY6, ADCY7, ADCY8, ADCY9).
* ADCY1 group activates 3',5'-Cyclic AMP.
* 3',5'-Cyclic AMP activates RAPGEF3/RAPGEF4.
* RAPGEF3/RAPGEF4 activates RAP1A/RAP1B.
* MRAS inhibits RAPGEF5.
* RAPGEF5 activates RAP1A/RAP1B.
* GDP binds RAP1A/RAP1B.
* DOCK4 activates RAP1A/RAP1B.
* RAP1GAP activates RAP1A/RAP1B.
* RAP1A/RAP1B activates APBB1IP, ARAP3/ARAP2/ARAP1, the complex of SRC + FARP2, the complex of VAV1/VAV2/VAV3 + TIAM1, AFDN, KRIT1, RGS14, RASSF5, PRKD3/PRKD1/PRKD2, BRAF, MAP2K3/MAP2K6, PIK3CB group (PIK3CB, PIK3CG, PIK3CA, PIK3CD, PIK3R3, PIK3R2, PIK3R5, PIK3R1) and PLCE1.
* RAP1A/RAP1B inhibits ID1/ID3/ID2 and 100472281 [RALGDS].
* 100472281 [RALGDS] activates RALA/RALB and RAC1/RAC2/RAC3.
* ID1/ID3/ID2 inhibits THBS1.
* ARAP3/ARAP2/ARAP1 activates RHOA.
* RHOA activates ACTG1 group (ACTG1, 100481739 [ACTB_G1], 117800125 [ACTB_G1], 117800181 [ACTB_G1], 117800361 [ACTB_G1], 117800408 [ACTB_G1]).
* APBB1IP activates TLN2/TLN1, PFN1 group (PFN1, PFN4, PFN3, PFN2, 100471904 [PFN], 100482217 [PFN], 100482446 [PFN]) and VASP/ENAH/EVL.
* TLN2/TLN1 activates ITGA2B/ITGB3.
* VASP/ENAH/EVL activates ACTG1 group.
* PFN1 group activates ACTG1 group.
* The complex of SRC + FARP2 activates CDC42.
* CDC42 activates ACTG1 group and the complex of PRKCZ/PRKCI + PARD6A/PARD6G/PARD6B + PARD3.
* RASSF5 activates ITGAL group (ITGAL, ITGAM, ITGB2, ITGB1).
* RGS14 activates ITGAL group.
* KRIT1 activates CTNNB1.
* CTNNB1 activates CDH1/105240970 [CDH1].
* AFDN activates CTNND1.
* AFDN inhibits SIPA1.
* SIPA1 activates RAP1A/RAP1B.
* CTNND1 activates CDH1/105240970 [CDH1].
* The complex of VAV1/VAV2/VAV3 + TIAM1 activates RAC1/RAC2/RAC3.
* RAC1/RAC2/RAC3 activates the complex of PRKCZ/PRKCI + PARD6A/PARD6G/PARD6B + PARD3.
* PIK3CB group activates AKT1/AKT2/AKT3.
* MAP2K3/MAP2K6 activates MAPK13 group (MAPK13, MAPK14, MAPK12, MAPK11).
* BRAF activates MAP2K1/MAP2K2.
* MAP2K1/MAP2K2 activates MAPK1/MAPK3 by phosphorylation.
* PRKD3/PRKD1/PRKD2 activates ITGAL group.
* F2R group (F2R, F2RL3, P2RY1, LPAR1, LPAR2, LPAR3, LPAR4, LPAR5, ADORA2A, ADORA2B, 100483960 [F2R]) activates 100469231 [GNAS]/100473680 [GNAS] and GNAQ.
* GNAQ activates PLCB3 group (PLCB3, PLCB2, PLCB4, PLCB1).
* PLCB3 group activates Diacylglycerol and Calcium cation.
* Calcium cation activates RASGRP2.
* RASGRP2 activates RAP1A/RAP1B.
* Diacylglycerol activates RASGRP3.
* RASGRP3 activates RAP1A/RAP1B.
* 100469231 [GNAS]/100473680 [GNAS] activates ADCY1 group.
* 100469206 [SIPA1L1] activates RAP1A/RAP1B.
* SIPA1L2 activates RAP1A/RAP1B.
* FGF1 group (FGF1, FGF2, FGF18, FGF16, FGF20, FGF13, FGF12, FGF5, FGF19, FGF6, FGF14, FGF23, FGF9, FGF17, FGF11, FGF10, FGF21, FGF7, FGF22, FGF8, NGF, INS, IGF1, PDGFA, PDGFB, PDGFD, PDGFC, CSF1, KITLG, VEGFA, VEGFB, PGF, VEGFD, VEGFC, HGF, ANGPT1, ANGPT2, ANGPT4, EFNA5, EFNA1, EFNA3, EFNA4, 100467733 [EGF], 100470803 [FGF], 100465266 [EFNA]) activates FGFR1 group (FGFR1, FGFR2, FGFR3, FGFR4, NGFR, INSR, IGF1R, PDGFRA, PDGFRB, CSF1R, KIT, FLT1, FLT4, KDR, MET, TEK, EPHA2).
* FGFR1 group activates PLCB3 group and CRKL/CRK.
* CRKL/CRK activates RAPGEF1.
* RAPGEF1 activates RAP1A/RAP1B.
* CDH1/105240970 [CDH1] activates RAPGEF1.
* BCAR1 activates CRKL/CRK.
* 100478379 [TRAV]/105234922 [TRAV]/100477837 [TRBV] activates LAT.
* LAT activates the complex of LCP2 + FYB1 + SKAP1.
* CTNNB1 activates MAGI1/MAGI2/MAGI3.
* MAGI1/MAGI2/MAGI3 activates RAPGEF2/RAPGEF6.
* RAPGEF2/RAPGEF6 activates RAP1A/RAP1B.
* PLCG1 activates Diacylglycerol and Calcium cation.
* Diacylglycerol activates PRKCA/PRKCB/PRKCG.
* PRKCA/PRKCB/PRKCG activates PRKD3/PRKD1/PRKD2.
* PRKD3/PRKD1/PRKD2 activates RAP1A/RAP1B.
* The complex of LCP2 + SKAP1 activates RAP1A/RAP1B.
* GTP binds RAP1A/RAP1B.
* HRAS group (HRAS, KRAS, NRAS, RRAS) activates BRAF, RAF1 and PLCE1.
* HRAS group binds GTP.
* RAF1 activates MAP2K1/MAP2K2.

[Genes]
* PIK3CB (100463775): phosphatidylinositol-4,5-bisphosphate 3-kinase, catalytic subunit beta [K00922; EC 2.7.1.153]
* PIK3CG (100470322): phosphatidylinositol-4 [K00922; EC 2.7.1.153]
* PIK3CA (100479294): phosphatidylinositol-4 [K00922; EC 2.7.1.153]
* PIK3CD (100479580): phosphatidylinositol-4 [K00922; EC 2.7.1.153]
* PLCG1 (100480586): 1-phosphatidylinositol-4 [K01116; EC 3.1.4.11]
* CTNNB1 (100477834): catenin beta-1-like [K02105]
* CALM2 (100470909): calmodulin-like [K02183]
* CALM3 (100472122): calmodulin-like [K02183]
* CALML6 (100478600): calmodulin-like protein 6-like [K02183]
* CALML4 (100478732): LOW QUALITY PROTEIN: calmodulin-like protein 4 [K02183]
* CALM1 (100481177): calmodulin-like [K02183]
* 100484519: calmodulin-like [K02183]
* 100484770: calmodulin-like protein 3-like [K02183]
* 117799706: calmodulin-alpha-like [K02183]
* NGF (100469695): beta-nerve growth factor-like [K02582]
* NGFR (100478241): tumor necrosis factor receptor superfamily member 16-like [K02583]
* PIK3R3 (100467916): phosphatidylinositol 3-kinase regulatory subunit gamma-like [K02649]
* PIK3R2 (100475291): phosphatidylinositol 3-kinase regulatory subunit beta-like [K02649]
* PIK3R5 (100477067): phosphoinositide 3-kinase regulatory subunit 5-like [K02649]
* PIK3R1 (100483828): phosphatidylinositol 3-kinase regulatory subunit alpha-like [K02649]
* PRKCA (100477326): protein kinase C alpha type-like [K02677; EC 2.7.11.13]
* PRKCB (100478007): protein kinase C beta type-like [K02677, K19662; EC 2.7.11.13, 2.7.11.13]
* PRKCG (100484719): protein kinase C gamma type-like [K02677, K19663; EC 2.7.11.13, 2.7.11.13]
* HRAS (100473836): GTPase HRas-like [K02833]
* 100483960: proteinase-activated receptor 1-like [K03914]
* F2R (105240499): proteinase-activated receptor 1 [K03914]
* DRD2 (100468533): D(2) dopamine receptor-like [K04145]
* F2RL3 (100469728): proteinase-activated receptor 4-like [K04236]
* PARD3 (100473914): par-3 partitioning defective 3 homolog (C. elegans) [K04237]
* ADORA2A (100478431): adenosine receptor A2a-like [K04266]
* ADORA2B (100464166): adenosine receptor A2b-like [K04267]
* P2RY1 (100469491): p2Y purinoceptor 1-like [K04270]
* LPAR4 (100477865): lysophosphatidic acid receptor 4-like [K04275]
* CNR1 (100483374): cannabinoid receptor 1 (brain) [K04277]
* LPAR1 (100479569): lysophosphatidic acid receptor 1-like [K04289]
* LPAR2 (100483313): lysophosphatidic acid receptor 2-like [K04291]
* LPAR3 (100474288): lysophosphatidic acid receptor 3-like [K04294]
* RAPGEF4 (100480097): Rap guanine nucleotide exchange factor (GEF) 4 [K04351]
* RAP1A (100471801): ras-related protein Rap-1A-like [K04353]
* 100467733: epidermal growth factor [K04357]
* FGF1 (100463878): heparin-binding growth factor 1-like [K04358, K18496]
* FGF18 (100464088): fibroblast growth factor 18-like [K04358]
* FGF16 (100466947): fibroblast growth factor 16-like [K04358]
* FGF20 (100467527): fibroblast growth factor 20-like [K04358]
* FGF13 (100467919): fibroblast growth factor 13-like [K04358]
* FGF12 (100468527): fibroblast growth factor 12-like [K04358]
* FGF5 (100468641): fibroblast growth factor 5-like [K04358]
* FGF19 (100470300): fibroblast growth factor 19-like [K04358, K22603]
* 100470803: fibroblast growth factor 3-like [K04358]
* FGF6 (100471023): fibroblast growth factor 6-like [K04358]
* FGF14 (100471167): fibroblast growth factor 14-like [K04358]
* FGF23 (100472512): fibroblast growth factor 23-like [K04358, K22428]
* FGF9 (100473739): glia-activating factor-like [K04358]
* FGF17 (100474108): fibroblast growth factor 17-like [K04358]
* FGF11 (100475581): fibroblast growth factor 11-like [K04358]
* FGF10 (100475745): fibroblast growth factor 10-like [K04358]
* FGF21 (100478145): fibroblast growth factor 21-like [K04358, K22429]
* FGF7 (100479573): keratinocyte growth factor-like [K04358]
* FGF2 (100479986): putative heparin-binding growth factor 1-like [K04358, K18497]
* FGF22 (100481939): fibroblast growth factor 22-like [K04358]
* FGF8 (100482817): fibroblast growth factor 8-like [K04358]
* PDGFA (100473486): platelet-derived growth factor subunit A-like [K04359]
* PDGFB (100475543): platelet-derived growth factor subunit B-like [K04359, K17386]
* FGFR1 (100472630): fibroblast growth factor receptor 1 [K04362; EC 2.7.10.1]
* PDGFRA (100464991): platelet-derived growth factor receptor, alpha polypeptide [K04363; EC 2.7.10.1]
* BRAF (100469346): v-raf murine sarcoma viral oncogene homolog B1 [K04365; EC 2.7.11.1]
* RAF1 (100482255): v-raf-1 murine leukemia viral oncogene homolog 1 [K04366; EC 2.7.11.1]
* MAP2K1 (100478039): mitogen-activated protein kinase kinase 1 [K04368; EC 2.7.12.2]
* MAP2K2 (100465700): dual specificity mitogen-activated protein kinase kinase 2-like [K04369; EC 2.7.12.2]
* MAPK1 (100470035): mitogen-activated protein kinase 1-like [K04371; EC 2.7.11.24]
* MAPK3 (100472388): mitogen-activated protein kinase 3-like [K04371; EC 2.7.11.24]
* RAC1 (100465648): ras-related C3 botulinum toxin substrate 1 [K04392]
* CDC42 (100465076): cell division control protein 42 homolog [K04393]
* MAP2K3 (100476678): mitogen-activated protein kinase kinase 3 [K04432; EC 2.7.12.2]
* MAP2K6 (100469111): mitogen-activated protein kinase kinase 6 [K04433; EC 2.7.12.2]
* CRKL (100466609): crk-like protein-like [K04438]
* CRK (100467322): adapter molecule crk-like [K04438]
* MAPK13 (100465223): mitogen-activated protein kinase 13-like [K04441; EC 2.7.11.24]
* MAPK14 (100465476): mitogen-activated protein kinase 14-like [K04441; EC 2.7.11.24]
* MAPK12 (100480235): mitogen-activated protein kinase 12-like [K04441; EC 2.7.11.24]
* MAPK11 (100480483): mitogen-activated protein kinase 11-like [K04441; EC 2.7.11.24]
* AKT1 (100465793): RAC-alpha serine/threonine-protein kinase-like [K04456; EC 2.7.11.1]
* AKT2 (100468763): v-akt murine thymoma viral oncogene homolog 2 [K04456; EC 2.7.11.1]
* AKT3 (100480414): v-akt murine thymoma viral oncogene homolog 3 (protein kinase B, gamma) [K04456; EC 2.7.11.1]
* RHOA (100476723): transforming protein RhoA-like [K04513]
* INS (100483432): insulin-like [K04526]
* INSR (100473956): insulin receptor [K04527; EC 2.7.10.1]
* GNAO1 (100466130): guanine nucleotide-binding protein G(o) subunit alpha isoform X2 [K04534]
* GNAI3 (100466408): guanine nucleotide-binding protein G(i) subunit alpha [K04630]
* GNAI2 (100471767): guanine nucleotide binding protein (G protein), alpha inhibiting activity polypeptide 2 [K04630]
* GNAI1 (100484933): guanine nucleotide-binding protein G(i) subunit alpha-1-like [K04630]
* 100469231: neuroendocrine secretory protein 55 [K04632]
* 100473680: guanine nucleotide-binding protein G(s) subunit alpha isoforms XLas-like [K04632]
* GNAQ (100464853): guanine nucleotide-binding protein G(q) subunit alpha-like [K04634]
* ID1 (100470429): DNA-binding protein inhibitor ID-1 [K04680]
* ID3 (100476030): DNA-binding protein inhibitor ID-3-like [K04680]
* ID2 (100481765): DNA-binding protein inhibitor ID-2-like [K04680]
* IGF1R (100471374): insulin-like growth factor 1 receptor [K05087; EC 2.7.10.1]
* PDGFRB (100472005): beta-type platelet-derived growth factor receptor-like [K05089; EC 2.7.10.1]
* CSF1R (100472252): macrophage colony-stimulating factor 1 receptor-like [K05090; EC 2.7.10.1]
* KIT (100465243): mast/stem cell growth factor receptor-like [K05091; EC 2.7.10.1]
* FGFR2 (100468267): fibroblast growth factor receptor 2 [K05093; EC 2.7.10.1]
* FGFR3 (100481826): fibroblast growth factor receptor 3-like [K05094; EC 2.7.10.1]
* FGFR4 (100477678): fibroblast growth factor receptor 4 [K05095; EC 2.7.10.1]
* FLT1 (100483462): fms-related tyrosine kinase 1 (vascular endothelial growth factor/vascular permeability factor receptor) [K05096; EC 2.7.10.1]
* FLT4 (100478767): vascular endothelial growth factor receptor 3-like [K05097; EC 2.7.10.1]
* KDR (100484938): kinase insert domain receptor (a type III receptor tyrosine kinase) [K05098; EC 2.7.10.1]
* MET (100480742): hepatocyte growth factor receptor-like [K05099; EC 2.7.10.1]
* EPHA2 (100481757): ephrin type-A receptor 2 isoform X1 [K05103; EC 2.7.10.1]
* TEK (100474998): angiopoietin-1 receptor-like [K05121; EC 2.7.10.1]
* GRIN1 (100465687): glutamate receptor, ionotropic, N-methyl D-aspartate 1 [K05208]
* GRIN2A (100469843): glutamate [NMDA] receptor subunit epsilon-1-like [K05209]
* GRIN2B (100466153): glutamate [NMDA] receptor subunit epsilon-2-like [K05210]
* VEGFA (100482983): vascular endothelial growth factor A-like [K05448]
* VEGFD (100482213): c-fos induced growth factor (vascular endothelial growth factor D) [K05449]
* VEGFC (100483046): vascular endothelial growth factor C-like [K05449]
* PDGFD (100479872): platelet-derived growth factor D-like [K05450]
* PDGFC (100481171): platelet derived growth factor C [K05450]
* CSF1 (100467411): macrophage colony-stimulating factor 1-like [K05453]
* IGF1 (100473254): insulin-like growth factor 1 (somatomedin C) [K05459]
* HGF (100463560): hepatocyte growth factor-like [K05460]
* KITLG (100469856): kit ligand-like [K05461]
* 100465266: ephrin-A2-like [K05462]
* EFNA5 (100465489): ephrin-A5-like [K05462]
* EFNA1 (100468004): ephrin-A1-like [K05462]
* EFNA3 (100468257): uncharacterized LOC100468257 [K05462]
* EFNA4 (105238992): ephrin-A4 [K05462]
* ANGPT1 (100464955): angiopoietin-1-like [K05465]
* ANGPT2 (100467094): angiopoietin-2-like [K05466]
* ANGPT4 (100474067): angiopoietin-4-like [K05467]
* MAGI2 (100483349): membrane associated guanylate kinase, WW and PDZ domain containing 2 [K05629]
* MAGI1 (100470793): CNKSR family member 3 [K05631]
* CDH1 (100475573): cadherin-1-like [K05689]
* 105240970: LOW QUALITY PROTEIN: cadherin-1 [K05689]
* CTNND1 (100473280): catenin (cadherin-associated protein), delta 1 [K05690]
* ACTG1 (100466132): actin [K05692]
* 100481739: actin [K05692]
* 117800125: actin, cytoplasmic 1 [K05692]
* 117800181: actin, cytoplasmic type 5 isoform X1 [K05692]
* 117800361: actin, cytoplasmic 1-like [K05692]
* 117800408: actin, cytoplasmic 1 [K05692]
* AFDN (100483095): myeloid/lymphoid or mixed-lineage leukemia (trithorax homolog, Drosophila); translocated to, 4 [K05702]
* SRC (100474271): v-src sarcoma (Schmidt-Ruppin A-2) viral oncogene homolog (avian) [K05704; EC 2.7.10.2]
* ITGAL (100464009): integrin, alpha L (antigen CD11A (p180), lymphocyte function-associated antigen 1; alpha polypeptide) [K05718]
* ITGB1 (100482697): integrin beta-1-like [K05719]
* BCAR1 (100479448): breast cancer anti-estrogen resistance protein 1-like [K05726]
* VAV1 (100476091): proto-oncogene vav-like [K05730]
* VAV2 (100480092): vav 2 guanine nucleotide exchange factor [K05730]
* VAV3 (100480126): vav 3 guanine nucleotide exchange factor [K05730]
* TIAM1 (105242089): T-lymphoma invasion and metastasis-inducing protein 1 isoform X1 [K05731]
* ENAH (100470718): protein enabled homolog [K05746]
* PFN1 (100466871): profilin-1-like [K05759]
* 100471904: profilin-2-like [K05759]
* PFN4 (100472573): profilin-4-like [K05759]
* PFN3 (100475516): profilin-3-like [K05759]
* 100482217: profilin-1 [K05759]
* 100482446: uncharacterized LOC100482446 [K05759]
* PFN2 (109490262): profilin-2 [K05759]
* PLCB3 (100465232): phospholipase C, beta 3 (phosphatidylinositol-specific) [K05858; EC 3.1.4.11]
* PLCB2 (100474779): phospholipase C, beta 2 [K05858; EC 3.1.4.11]
* PLCB4 (100480603): phospholipase C, beta 4 [K05858; EC 3.1.4.11]
* PLCB1 (100481755): phospholipase C, beta 1 (phosphoinositide-specific) [K05858; EC 3.1.4.11]
* PLCE1 (100479318): phospholipase C, epsilon 1 [K05860; EC 3.1.4.11]
* PRKCI (100476899): protein kinase C iota type-like [K06069; EC 2.7.11.13]
* PRKCZ (100477838): protein kinase C zeta type-like [K06069, K18952; EC 2.7.11.13, 2.7.11.13]
* PRKD3 (100466224): serine/threonine-protein kinase D3 [K06070; EC 2.7.11.13]
* PRKD1 (100468927): serine/threonine-protein kinase D1 isoform X1 [K06070; EC 2.7.11.13]
* PRKD2 (100471375): serine/threonine-protein kinase D2 [K06070; EC 2.7.11.13]
* FARP2 (100481108): FERM, RhoGEF and pleckstrin domain protein 2 [K06082]
* PARD6A (100465654): par-6 partitioning defective 6 homolog alpha (C. elegans) [K06093]
* PARD6G (100472358): partitioning defective 6 homolog gamma-like [K06093]
* PARD6B (100481469): par-6 partitioning defective 6 homolog beta (C. elegans) [K06093]
* MAGI3 (100482921): membrane associated guanylate kinase, WW and PDZ domain containing 3 [K06112]
* TLN2 (100469891): talin 2 [K06271]
* TLN1 (100471856): talin 1 [K06271]
* VASP (100478770): vasodilator-stimulated phosphoprotein isoform X1 [K06274]
* RAPGEF1 (100478465): rap guanine nucleotide exchange factor 1-like [K06277]
* ITGAM (100475340): integrin, alpha M (complement component 3 receptor 3 subunit) [K06461]
* ITGB2 (100484264): integrin beta-2-like [K06464]
* ITGA2B (100484185): integrin, alpha 2b (platelet glycoprotein IIb of IIb/IIIa complex, antigen CD41) [K06476]
* ITGB3 (100476256): integrin, beta 3 (platelet glycoprotein IIIa, antigen CD61) [K06493]
* LCP2 (100463836): lymphocyte cytosolic protein 2 (SH2 domain containing leukocyte protein of 76kDa) [K07361]
* LAT (100474155): linker for activation of T-cells family member 1-like [K07362]
* KRAS (100483919): GTPase KRas-like [K07827]
* NRAS (100464196): GTPase NRas-like [K07828]
* RRAS (100467568): ras-related protein R-Ras-like [K07829]
* MRAS (100470119): ras-related protein M-Ras-like [K07831]
* RALA (100484672): ras-related protein Ral-A [K07834]
* RALB (100481993): ras-related protein Ral-B [K07835]
* RAP1B (100480240): ras-related protein Rap-1b-like [K07836]
* RAC2 (100469737): ras-related C3 botulinum toxin substrate 2-like [K07860]
* RAC3 (100468971): ras-related C3 botulinum toxin substrate 3-like [K07861]
* SIPA1 (100480409): signal-induced proliferation-associated protein 1-like [K08013]
* RAPGEF3 (100473947): Rap guanine nucleotide exchange factor (GEF) 3 [K08014]
* RASSF5 (100465364): ras association domain-containing protein 5 [K08015]
* RAPGEF2 (100484273): rap guanine nucleotide exchange factor 2-like [K08018]
* RAPGEF5 (100472289): Rap guanine nucleotide exchange factor 5 [K08019]
* RAPGEF6 (100482379): rap guanine nucleotide exchange factor 6 isoform X3 [K08020]
* ADCY1 (100472777): adenylate cyclase type 1-like [K08041; EC 4.6.1.1]
* ADCY2 (100473195): adenylate cyclase 2 (brain) [K08042; EC 4.6.1.1]
* ADCY3 (100471164): adenylate cyclase 8 (brain) [K08043; EC 4.6.1.1]
* ADCY4 (100471940): adenylate cyclase 4 [K08044; EC 4.6.1.1]
* ADCY5 (100482519): adenylate cyclase 5 [K08045; EC 4.6.1.1]
* ADCY6 (100476922): adenylate cyclase type 6 isoform X2 [K08046; EC 4.6.1.1]
* ADCY7 (100466965): adenylate cyclase type 7-like [K08047; EC 4.6.1.1]
* ADCY8 (100474121): adenylate cyclase 8 (brain) [K08048; EC 4.6.1.1]
* ADCY9 (100476495): adenylate cyclase 9 [K08049; EC 4.6.1.1]
* LPAR5 (100477983): lysophosphatidic acid receptor 5-like [K08390]
* 100472281: LOW QUALITY PROTEIN: ral guanine nucleotide dissociation stimulator [K08732]
* 100478379: uncharacterized LOC100478379 [K10784]
* 105234922: M1-specific T cell receptor alpha chain isoform X1 [K10784]
* 100477837: t-cell receptor beta chain T17T-22-like [K10785]
* RASGRP2 (105236463): RAS guanyl-releasing protein 2 isoform X1 [K12361]
* RASGRP3 (100484622): RAS guanyl releasing protein 3 (calcium and DAG-regulated) [K12362]
* ARAP3 (100465375): ArfGAP with RhoGAP domain, ankyrin repeat and PH domain 3 [K12490]
* ARAP2 (100478267): ArfGAP with RhoGAP domain, ankyrin repeat and PH domain 2 [K12490]
* ARAP1 (100481955): arf-GAP with Rho-GAP domain [K12490]
* THBS1 (100465724): thrombospondin 1 [K16857]
* VEGFB (100465735): vascular endothelial growth factor B-like [K16858]
* PGF (100480980): placenta growth factor-like [K16859]
* DOCK4 (100464976): dedicator of cytokinesis protein 4 [K17697]
* FYB1 (100464552): FYN binding protein [K17698]
* SKAP1 (100474276): src kinase associated phosphoprotein 1 [K17699]
* RAP1GAP (100467326): RAP1 GTPase activating protein 1 [K17700]
* 100469206: signal-induced proliferation-associated 1 like protein 1 [K17701]
* SIPA1L2 (100473357): signal-induced proliferation-associated 1 like protein 2 [K17702]
* SIPA1L3 (100469526): signal-induced proliferation-associated 1 like protein 3 [K17703]
* APBB1IP (100484889): amyloid beta A4 precursor protein-binding family B member 1-interacting protein [K17704]
* KRIT1 (100477087): Krev interaction trapped protein 1 [K17705]
* RGS14 (100476010): regulator of G-protein signaling 14 [K17706]
* EVL (100470084): Ena/VASP-like protein [K23487]
